L-methionine biosynthesis via salvage pathway in Labilibaculum manganireducens

Class: Amino-acid biosynthesis. Proteins placed by automatic annotation (unreviewed entries).

Sub-pathway: S-methyl-5-thio-alpha-D-ribose 1-phosphate from S-methyl-5'-thioadenosine (hydrolase route)
Step 1 of 2: adenosylhomocysteine nucleosidase (EC 3.2.2.9); methylthioadenosine nucleosidase (EC 3.2.2.16). Genes: mtnN (BZG01_00850, A0A2N3IGQ9)
  S-methyl-5'-thioadenosine + H2O = 5-(methylsulfanyl)-D-ribose + adenine [RHEA:13617]
  5'-deoxyadenosine + H2O = 5-deoxy-D-ribose + adenine [RHEA:29859]
  S-adenosyl-L-homocysteine + H2O = S-(5-deoxy-D-ribos-5-yl)-L-homocysteine + adenine [RHEA:17805]
